Pathway: Terpenoid backbone biosynthesis - Cytobacillus firmus
KEGG pathway cfir00900
Organism: Cytobacillus firmus (Prokaryotes > Bacteria > Bacilli > Cytobacillus)
Projected from a reference pathway through KEGG orthologs, so not all of it need apply to this organism.
Class: Metabolism > Metabolism of terpenoids and polyketides

Terpenoids, also known as isoprenoids, are a large class of natural products consisting of isoprene (C5) units. There are two biosynthetic pathways, the mevalonate pathway and the non-mevalonate pathway or the MEP/DOXP pathway, for the terpenoid building blocks: isopentenyl diphosphate (IPP) and dimethylallyl diphosphate (DMAPP). The action of prenyltransferases then generates higher-order building blocks: geranyl diphosphate (GPP), farsenyl diphosphate (FPP), and geranylgeranyl diphosphate (GGPP), which are the precursors of monoterpenoids (C10), sesquiterpenoids (C15), and diterpenoids (C20), respectively. Condensation of these building blocks gives rise to the precursors of sterols (C30) and carotenoids (C40). The MEP/DOXP pathway is absent in higher animals and fungi, but in green plants the MEP/DOXP and mevalonate pathways co-exist in separate cellular compartments. The MEP/DOXP pathway, operating in the plastids, is responsible for the formation of essential oil monoterpenes and linalyl acetate, some sesquiterpenes, diterpenes, and carotenoids and phytol. The mevalonate pathway, operating in the cytosol, gives rise to triterpenes, sterols, and most sesquiterpenes.

C5 isoprenoid biosynthesis, non-mevalonate pathway (module M00096, complete in this genome)
(1) D-Glyceraldehyde 3-phosphate + Pyruvate <=> 1-Deoxy-D-xylulose 5-phosphate. Pyruvate + D-Glyceraldehyde 3-phosphate <=> 1-Deoxy-D-xylulose 5-phosphate + CO2 (R05636, EC 2.2.1.7). Catalysed by 1-deoxy-D-xylulose-5-phosphate synthase: dxs (NAF01_18260).
(2) 1-Deoxy-D-xylulose 5-phosphate => 2-C-Methyl-D-erythritol 4-phosphate. 2-C-Methyl-D-erythritol 4-phosphate + NADP+ <=> 1-Deoxy-D-xylulose 5-phosphate + NADPH + H+ (R05688, EC 1.1.1.267). Catalysed by 1-deoxy-D-xylulose-5-phosphate reductoisomerase: dxr (NAF01_09385).
(3) 2-C-Methyl-D-erythritol 4-phosphate => 4-(Cytidine 5'-diphospho)-2-C-methyl-D-erythritol. 2-C-Methyl-D-erythritol 4-phosphate + CTP <=> 4-(Cytidine 5'-diphospho)-2-C-methyl-D-erythritol + Diphosphate (R05633, EC 2.7.7.60). Catalysed by 2-C-methyl-D-erythritol 4-phosphate cytidylyltransferase: ispD (NAF01_00575).
(4) 4-(Cytidine 5'-diphospho)-2-C-methyl-D-erythritol => 2-Phospho-4-(cytidine 5'-diphospho)-2-C-methyl-D-erythritol. 4-(Cytidine 5'-diphospho)-2-C-methyl-D-erythritol + ATP <=> 2-Phospho-4-(cytidine 5'-diphospho)-2-C-methyl-D-erythritol + ADP (R05634, EC 2.7.1.148). Catalysed by 4-diphosphocytidyl-2-C-methyl-D-erythritol kinase: ispE (NAF01_00285).
(5) 2-Phospho-4-(cytidine 5'-diphospho)-2-C-methyl-D-erythritol => 2-C-Methyl-D-erythritol 2,4-cyclodiphosphate. 2-Phospho-4-(cytidine 5'-diphospho)-2-C-methyl-D-erythritol <=> 2-C-Methyl-D-erythritol 2,4-cyclodiphosphate + CMP (R05637, EC 4.6.1.12). Catalysed by 2-C-methyl-D-erythritol 2,4-cyclodiphosphate synthase: ispF (NAF01_00580).
(6) 2-C-Methyl-D-erythritol 2,4-cyclodiphosphate => 1-Hydroxy-2-methyl-2-butenyl 4-diphosphate. 2-C-Methyl-D-erythritol 2,4-cyclodiphosphate + 2 Reduced ferredoxin <=> 1-Hydroxy-2-methyl-2-butenyl 4-diphosphate + H2O + 2 Oxidized ferredoxin (R08689, EC 1.17.7.1). Catalysed by (E)-4-hydroxy-3-methylbut-2-enyl-diphosphate synthase: ispG (NAF01_18665). Alternatively: 1-Hydroxy-2-methyl-2-butenyl 4-diphosphate + H2O + Oxidized flavodoxin <=> 2-C-Methyl-D-erythritol 2,4-cyclodiphosphate + Reduced flavodoxin (R10859, EC 1.17.7.3). Catalysed by (E)-4-hydroxy-3-methylbut-2-enyl-diphosphate synthase: ispG.
(7) 1-Hydroxy-2-methyl-2-butenyl 4-diphosphate => Isopentenyl diphosphate. 1-Hydroxy-2-methyl-2-butenyl 4-diphosphate + 2 Reduced ferredoxin + 2 H+ <=> Isopentenyl diphosphate + 2 Oxidized ferredoxin + H2O (R05884, EC 1.17.7.4). Catalysed by 4-hydroxy-3-methylbut-2-en-1-yl diphosphate reductase: NAF01_18715.
(8) Isopentenyl diphosphate <=> Dimethylallyl diphosphate (R01123, EC 5.3.3.2). Catalysed by isopentenyl-diphosphate Delta-isomerase: fni (NAF01_17645).

C10-C20 isoprenoid biosynthesis, bacteria (module M00364, complete in this genome)
(1) Dimethylallyl diphosphate + Isopentenyl diphosphate => Geranyl diphosphate. Dimethylallyl diphosphate + Isopentenyl diphosphate <=> Diphosphate + Geranyl diphosphate (R01658, EC 2.5.1.1). Catalysed by geranylgeranyl diphosphate synthase, type II: NAF01_18265.
(2) Geranyl diphosphate + Isopentenyl diphosphate => trans,trans-Farnesyl diphosphate. Geranyl diphosphate + Isopentenyl diphosphate <=> Diphosphate + trans,trans-Farnesyl diphosphate (R02003, EC 2.5.1.10). Catalysed by geranylgeranyl diphosphate synthase, type II: NAF01_18265.
(3) trans,trans-Farnesyl diphosphate + Isopentenyl diphosphate => Geranylgeranyl diphosphate. trans,trans-Farnesyl diphosphate + Isopentenyl diphosphate <=> Diphosphate + Geranylgeranyl diphosphate (R02061, EC 2.5.1.29). Catalysed by geranylgeranyl diphosphate synthase, type II: NAF01_18265.

Further reactions
Acetyl-CoA <=> Acetoacetyl-CoA. 2 Acetyl-CoA <=> CoA + Acetoacetyl-CoA (R00238, EC 2.3.1.9). Catalysed by acetyl-CoA C-acetyltransferase: NAF01_06870, NAF01_13240, NAF01_23080, NAF01_24030, NAF01_18015.
trans-Anhydromevalonate 5-phosphate => Isopentenyl phosphate. trans-Anhydromevalonate 5-phosphate <=> Isopentenyl phosphate + CO2 (R12895, EC 4.1.1.126). Catalysed by flavin prenyltransferase: NAF01_11070.
1-Hydroxy-2-methyl-2-butenyl 4-diphosphate => Dimethylallyl diphosphate. Dimethylallyl diphosphate + 2 Oxidized ferredoxin + H2O <=> 1-Hydroxy-2-methyl-2-butenyl 4-diphosphate + 2 Reduced ferredoxin + 2 H+ (R08210, EC 1.17.7.4). Catalysed by 4-hydroxy-3-methylbut-2-en-1-yl diphosphate reductase: NAF01_18715.
trans,trans-Farnesyl diphosphate => di-trans,poly-cis-Undecaprenyl diphosphate. trans,trans-Farnesyl diphosphate + 8 Isopentenyl diphosphate <=> di-trans,poly-cis-Undecaprenyl diphosphate + 8 Diphosphate (R06447, EC 2.5.1.31). Catalysed by undecaprenyl diphosphate synthase: NAF01_09375.
trans,trans-Farnesyl diphosphate => all-trans-Heptaprenyl diphosphate. trans,trans-Farnesyl diphosphate + 4 Isopentenyl diphosphate <=> all-trans-Heptaprenyl diphosphate + 4 Diphosphate (R09247, EC 2.5.1.30). Catalysed by heptaprenyl diphosphate synthase component 1: NAF01_17580; heptaprenyl diphosphate synthase component 2: hepT (NAF01_17570).

Compounds on the reference map, across all species
Pyruvate; Acetyl-CoA; D-Glyceraldehyde 3-phosphate; Isopentenyl diphosphate; Dimethylallyl diphosphate; Acetoacetyl-CoA; Geranyl diphosphate; Geranylgeranyl diphosphate; (S)-3-Hydroxy-3-methylglutaryl-CoA; (R)-Mevalonate; trans,trans-Farnesyl diphosphate; (R)-5-Phosphomevalonate; (2E,6E)-Farnesol; (R)-5-Diphosphomevalonate; all-trans-Hexaprenyl diphosphate; cis-1,4-Polyisoprene; 2-trans,6-trans-Farnesal; all-trans-Nonaprenyl diphosphate; all-trans-Octaprenyl diphosphate; all-trans-Heptaprenyl diphosphate; Protein C-terminal S-farnesyl-L-cysteine; di-trans,poly-cis-Undecaprenyl diphosphate; Protein C-terminal S-farnesyl-L-cysteine methyl ester; Phytyl diphosphate; ditrans,polycis-Polyprenyl diphosphate; Polyprenol; 2-C-Methyl-D-erythritol 4-phosphate; 4-(Cytidine 5'-diphospho)-2-C-methyl-D-erythritol; 2-Phospho-4-(cytidine 5'-diphospho)-2-C-methyl-D-erythritol; 1-Deoxy-D-xylulose 5-phosphate; 2-C-Methyl-D-erythritol 2,4-cyclodiphosphate; 1-Hydroxy-2-methyl-2-butenyl 4-diphosphate; Isoprene; 2-cis,6-trans-Farnesyl diphosphate; all-trans-Decaprenyl diphosphate; trans,octacis-Decaprenyl diphosphate; Farnesylcysteine; 2-cis,6-cis-Farnesyl diphosphate; tritrans,heptacis-Undecaprenyl diphosphate; trans,polycis-Polyprenyl diphosphate; S-Farnesyl protein; trans,trans-Farnesyl phosphate; Isopentenyl phosphate; (R)-Mevalonate 3-phosphate; (R)-Mevalonate 3,5-bisphosphate; trans-Anhydromevalonate 5-phosphate

Modules complete in this genome
C10-C20 isoprenoid biosynthesis, bacteria (M00364)
C5 isoprenoid biosynthesis, non-mevalonate pathway (M00096)

Related pathways
Glycolysis / Gluconeogenesis; Ubiquinone and other terpenoid-quinone biosynthesis; Cysteine and methionine metabolism
